One subsystem of AGORA2 Lysinibacillus sphaericus 2362, a genome-scale metabolic model of Lysinibacillus sphaericus 2362, version 2.01: 8 reactions and 16 genes.
Reactions are grouped by the subsystem they have in other AGORA2 strains.

- (R)-3-hydroxybutyrate + NAD+ ⇌ Acetoacetate + H+ + NADH in the cytoplasm. (R)-3-Hydroxybutanoate:NAD+ oxidoreductase (EC 1.1.1.30), encoded by Lysinibacillus_sphaericus_2362__.RAST.CDS.58 or Lysinibacillus_sphaericus_2362__.RAST.CDS.2072. MetaNetX MNXR943.
- R R 2 3 Butanediol + NAD+ ⇌ (R)-Acetoin + H+ + NADH in the cytoplasm. R R butanediol dehydrogenase (EC 1.1.1.4), encoded by Lysinibacillus_sphaericus_2362__.RAST.CDS.2396 or Lysinibacillus_sphaericus_2362__.RAST.CDS.1029. MetaNetX MNXR79587.
- Hydroxymethylglutaryl-CoA → Acetoacetate + Acetyl-CoA in the cytoplasm. Hydroxymethylglutaryl-CoA lyase (EC 4.1.3.4), encoded by Lysinibacillus_sphaericus_2362__.RAST.CDS.4355. MetaNetX MNXR2984.
- D-Malate + NAD+ → CO2 + NADH + Pyruvate in the cytoplasm. malate decarboxylating oxidoreductase (decarboxylating) (EC 1.1.1.83), encoded by Lysinibacillus_sphaericus_2362__.RAST.CDS.939 and Lysinibacillus_sphaericus_2362__.RAST.CDS.939. MetaNetX MNXR3382.
- Acetoacetyl-CoA + H+ + NADPH → (S)-3-hydroxybutanoyl-CoA(4-) + NADP+ in the cytoplasm. acetoacetyl-CoA reductase reversible, encoded by Lysinibacillus_sphaericus_2362__.RAST.CDS.3103 or Lysinibacillus_sphaericus_2362__.RAST.CDS.4424.
- (S,S)-2,3-Butanediol + NAD+ ⇌ (S)-Acetoin + H+ + NADH in the cytoplasm. (S,S)-Butane-2,3-diol:NAD+ oxidoreductase (EC 1.1.1.76), encoded by Lysinibacillus_sphaericus_2362__.RAST.CDS.1029 or Lysinibacillus_sphaericus_2362__.RAST.CDS.2396. MetaNetX MNXR7182.
- crotonoyl-CoA(4-) + H+ + NADH ⇌ Butanoyl-CoA + NAD+ in the cytoplasm. acyl-CoA dehydrogenase (butanoyl-CoA) (EC 1.3.8.1), encoded by Lysinibacillus_sphaericus_2362__.RAST.CDS.3898 or Lysinibacillus_sphaericus_2362__.RAST.CDS.3084 or Lysinibacillus_sphaericus_2362__.RAST.CDS.1683 or Lysinibacillus_sphaericus_2362__.RAST.CDS.4306 or Lysinibacillus_sphaericus_2362__.RAST.CDS.4425 or Lysinibacillus_sphaericus_2362__.RAST.CDS.4426 or Lysinibacillus_sphaericus_2362__.RAST.CDS.4315. MetaNetX MNXR410.
- Butanoyl-CoA + FAD → crotonoyl-CoA(4-) + FADH2 in the cytoplasm. acyl-CoA dehydrogenase (butanoyl-CoA), encoded by Lysinibacillus_sphaericus_2362__.RAST.CDS.4351.

Genes: Lysinibacillus_sphaericus_2362__.RAST.CDS.3898, Lysinibacillus_sphaericus_2362__.RAST.CDS.3084, Lysinibacillus_sphaericus_2362__.RAST.CDS.1683, Lysinibacillus_sphaericus_2362__.RAST.CDS.4306, Lysinibacillus_sphaericus_2362__.RAST.CDS.4425, Lysinibacillus_sphaericus_2362__.RAST.CDS.4426, Lysinibacillus_sphaericus_2362__.RAST.CDS.4315, Lysinibacillus_sphaericus_2362__.RAST.CDS.4351, Lysinibacillus_sphaericus_2362__.RAST.CDS.58, Lysinibacillus_sphaericus_2362__.RAST.CDS.2072, Lysinibacillus_sphaericus_2362__.RAST.CDS.2396, Lysinibacillus_sphaericus_2362__.RAST.CDS.1029, Lysinibacillus_sphaericus_2362__.RAST.CDS.4355, Lysinibacillus_sphaericus_2362__.RAST.CDS.939, Lysinibacillus_sphaericus_2362__.RAST.CDS.3103, Lysinibacillus_sphaericus_2362__.RAST.CDS.4424

Subsystem: Butanoate metabolism